A KEGG organism pathway
Organism: Corynebacterium phocae (Prokaryotes > Bacteria > Actinomycetota > Corynebacterium)
Projected from a reference pathway through KEGG orthologs, so not all of it need apply to this organism.

[Genes]
CPHO_07195: hypothetical protein [K03111]
CPHO_11845: single-stranded DNA-binding protein [K03111]
CPHO_00015: recombinase RecF [K03629]
CPHO_03530: DNA recombination protein RecO [K03584]
CPHO_00975: recombinase RecR [K06187]
CPHO_05045: recombinase RecA [K03553]
CPHO_06550: DNA polymerase I [K02335; EC 2.7.7.7]
CPHO_05440: ATP-dependent DNA helicase RuvA [K03550]
CPHO_05445: ATP-dependent DNA helicase RuvB [K03551; EC 5.6.2.4]
CPHO_05435: hypothetical protein [K01159; EC 3.1.21.10]
CPHO_00910: hypothetical protein [K03655; EC 5.6.2.4]
CPHO_01535: DNA-binding protein [K03655; EC 5.6.2.4]
CPHO_06615: ATP-dependent DNA helicase [K03655; EC 5.6.2.4]
CPHO_11585: transcriptional regulator [K03655; EC 5.6.2.4]
CPHO_04400: DNA polymerase III subunit alpha [K02337; EC 2.7.7.7]
CPHO_00010: DNA polymerase III subunit beta [K02338; EC 2.7.7.7]
CPHO_00965: hypothetical protein [K02343; EC 2.7.7.7]
CPHO_03355: hypothetical protein [K02340; EC 2.7.7.7]
CPHO_01245: DNA polymerase III subunit delta' [K02341; EC 2.7.7.7]
CPHO_04440: DNA polymerase III subunit epsilon [K02342; EC 2.7.7.7]
CPHO_09070: hypothetical protein [K02342; EC 2.7.7.7]
CPHO_00995: hypothetical protein [K02342; EC 2.7.7.7]
CPHO_06935: DNA polymerase III subunit epsilon [K02342; EC 2.7.7.7]
CPHO_07385: DNA polymerase III subunit epsilon [K02342; EC 2.7.7.7]
CPHO_05735: primosome assembly protein PriA [K04066; EC 5.6.2.4]

This pathway is Homologous recombination - Corynebacterium phocae.
KEGG pathway cpho03440
Class: Genetic Information Processing > Replication and repair
